A KEGG organism pathway
Organism: Ursus maritimus (polar bear) (Eukaryotes > Animals > Mammals > Carnivora)
Derived from the reference map by orthology, which does not show that the pathway is active here.

Genes:
- RPL27A (103656415): 60S ribosomal protein L27a [K02900]
- 103656430: 60S ribosomal protein L39-like [K02924]
- RPL8 (103656679): 60S ribosomal protein L8 [K02938]
- RPL18 (103657094): 60S ribosomal protein L18 [K02883]
- RPL13A (103657126): 60S ribosomal protein L13a [K02872]
- RPS11 (103657127): 40S ribosomal protein S11 [K02949]
- 103657283: 40S ribosomal protein S27-like [K02978]
- 103657792: 60S ribosomal protein L27-like [K02901]
- 103657799: LOW QUALITY PROTEIN: ubiquitin-like protein FUBI [K02983]
- RPS3A (103658013): 40S ribosomal protein S3a [K02984]
- 103658446: 60S ribosomal protein L37a-like [K02921]
- RPS7 (103658471): 40S ribosomal protein S7 [K02993]
- 103658610: 60S ribosomal protein L32-like [K02912]
- 103658681: LOW QUALITY PROTEIN: 60S ribosomal protein L32-like [K02912]
- 103658997: 40S ribosomal protein S20-like [K02969]
- 103659058: 60S ribosomal protein L9-like [K02940]
- 103659575: LOW QUALITY PROTEIN: 60S ribosomal protein L37-like [K02922]
- 103659718: 40S ribosomal protein S15a-like [K02957]
- 103659941: 40S ribosomal protein S25-like [K02975]
- MRPS11 (103660169): 28S ribosomal protein S11, mitochondrial [K02948]
- RPS17 (103660273): 40S ribosomal protein S17 [K02962]
- RPL26 (103660388): 60S ribosomal protein L26 [K02898]
- RPS21 (103660580): 40S ribosomal protein S21 [K02971]
- MRPL10 (103660791): 39S ribosomal protein L10, mitochondrial [K02864]
- MRPL18 (103660833): 39S ribosomal protein L18, mitochondrial isoform X1 [K02881]
- MRPL27 (103660928): 39S ribosomal protein L27, mitochondrial [K02899]
- MRPS12 (103661019): 28S ribosomal protein S12, mitochondrial [K02950]
- RPS16 (103661029): 40S ribosomal protein S16 isoform X2 [K02960]
- RPL6 (103661194): 60S ribosomal protein L6 [K02934]
- RPL23 (103661305): 60S ribosomal protein L23 [K02894]
- RPL19 (103661413): 60S ribosomal protein L19 [K02885]
- RPL30 (103661493): 60S ribosomal protein L30 [K02908]
- 103661504: 60S ribosomal protein L18a-like [K02882]
- 103661542: 60S ribosomal protein L12-like [K02870]
- MRPL13 (103661600): 39S ribosomal protein L13, mitochondrial [K02871]
- 103661653: 60S acidic ribosomal protein P1-like [K02942]
- 103661709: 60S ribosomal protein L39-like [K02924]
- RPL34 (103661731): 60S ribosomal protein L34 [K02915]
- RPS6 (103662156): 40S ribosomal protein S6 [K02991]
- 103662213: 60S ribosomal protein L21-like [K02889]
- 103662247: 60S ribosomal protein L31-like [K02910]
- RPS25 (103662321): 40S ribosomal protein S25 [K02975]
- 103662535: 60S ribosomal protein L22-like 1 [K02891]
- 103662578: 40S ribosomal protein S15a-like [K02957]
- RPL37A (103662778): 60S ribosomal protein L37a [K02921]
- 103663144: 60S ribosomal protein L9-like [K02940]
- 103663377: 60S ribosomal protein L34-like [K02915]
- RPS12 (103663389): 40S ribosomal protein S12 [K02951]
- 103663446: 60S ribosomal protein L27-like [K02901]
- MRPL14 (103664055): 39S ribosomal protein L14, mitochondrial [K02874]
- MRPS18A (103664058): 39S ribosomal protein S18a, mitochondrial [K02963]
- MRPL2 (103664074): 39S ribosomal protein L2, mitochondrial [K02886]
- 103664084: 60S ribosomal protein L17 [K02880]
- MRPS10 (103664088): 28S ribosomal protein S10, mitochondrial [K02946]
- 103664226: 60S ribosomal protein L31-like [K02910]
- RPL21 (103664311): 60S ribosomal protein L21 [K02889]
- RPL26L1 (103664488): LOW QUALITY PROTEIN: 60S ribosomal protein L26-like 1 [K02898]
- MRPL22 (103664555): 39S ribosomal protein L22, mitochondrial isoform X1 [K02890]
- RPS14 (103664595): 40S ribosomal protein S14 isoform X1 [K02955]
- RPL37 (103664676): 60S ribosomal protein L37 [K02922]
- 103664847: LOW QUALITY PROTEIN: 40S ribosomal protein S4-like [K02987]
- MRPL1 (103665340): 39S ribosomal protein L1, mitochondrial [K02863]
- MRPS18C (103665374): 28S ribosomal protein S18c, mitochondrial isoform X1 [K02963]
- 103665474: 40S ribosomal protein S10 isoform X1 [K02947]
- RPS18 (103665498): 40S ribosomal protein S18 isoform X1 [K02964]
- 103665511: 40S ribosomal protein S15a-like [K02957]
- RPL10A (103665544): 60S ribosomal protein L10a [K02865]
- RPL36AL (103665566): 60S ribosomal protein L36a-like [K02929]
- RPS29 (103665603): 40S ribosomal protein S29 [K02980]
- RPL10L (103665627): 60S ribosomal protein L10-like isoform X1 [K02866]
- RPL38 (103665702): 60S ribosomal protein L38 [K02923]
- MRPS7 (103665732): 28S ribosomal protein S7, mitochondrial [K02992]
- MRPL12 (103665816): 39S ribosomal protein L12, mitochondrial [K02935]
- MRPL16 (103666166): 39S ribosomal protein L16, mitochondrial [K02878]
- MRPS15 (103666379): 28S ribosomal protein S15, mitochondrial [K02956]
- RPL11 (103666559): 60S ribosomal protein L11 [K02868]
- RPL22 (103666699): 60S ribosomal protein L22 isoform X1 [K02891]
- RPL23A (103667222): 60S ribosomal protein L23a [K02893]
- MRPS21 (103667554): 28S ribosomal protein S21, mitochondrial [K02970]
- MRPL9 (103667585): 39S ribosomal protein L9, mitochondrial isoform X1 [K02939]
- 103667608: 60S ribosomal protein L31-like [K02910]
- MRPS16 (103667818): 28S ribosomal protein S16, mitochondrial [K02959]
- RPS24 (103667855): 40S ribosomal protein S24 isoform X1 [K02974]
- 103667979: 60S ribosomal protein L36a-like [K02929]
- MRPL24 (103668337): 39S ribosomal protein L24, mitochondrial [K02895]
- MRPS14 (103668399): 28S ribosomal protein S14, mitochondrial isoform X1 [K02954]
- MRPL28 (103668451): 39S ribosomal protein L28, mitochondrial [K02902]
- RPL3L (103668485): 60S ribosomal protein L3-like [K02925]
- RPS2 (103668486): LOW QUALITY PROTEIN: 40S ribosomal protein S2 [K02981]
- RPS15A (103668638): 40S ribosomal protein S15a [K02957]
- 103668888: LOW QUALITY PROTEIN: 40S ribosomal protein S6-like [K02991]
- 103669120: 40S ribosomal protein S20-like [K02969]
- RPL5 (103669372): 60S ribosomal protein L5 isoform X1 [K02932]
- 103669533: 60S ribosomal protein L30-like [K02908]
- RPL32 (103669537): 60S ribosomal protein L32 [K02912]
- 103669695: 60S ribosomal protein L34-like [K02915]
- 103669980: 40S ribosomal protein S17-like [K02962]
- MRPS17 (103670192): 28S ribosomal protein S17, mitochondrial [K02961]
- RPL12 (103670308): 60S ribosomal protein L12 [K02870]
- RPL35 (103670327): 60S ribosomal protein L35 isoform X1 [K02918]
- MRPS9 (103670630): 28S ribosomal protein S9, mitochondrial [K02996]
- 103670631: 60S ribosomal protein L12-like [K02870]
- 103670717: 60S ribosomal protein L36a-like [K02929]
- RPS8 (103670787): 40S ribosomal protein S8 [K02995]
- 103670834: 60S ribosomal protein L39-like [K02924]
- RPLP2 (103671043): 60S acidic ribosomal protein P2 [K02943]
- MRPL23 (103671053): 39S ribosomal protein L23, mitochondrial isoform X1 [K02892]
- RPL31 (103671161): 60S ribosomal protein L31 isoform X1 [K02910]
- MRPL30 (103671173): 39S ribosomal protein L30, mitochondrial isoform X1 [K02907]
- RPS27A (103671271): ubiquitin-40S ribosomal protein S27a [K02977]
- MRPL19 (103671433): 39S ribosomal protein L19, mitochondrial [K02884]
- MRPL35 (103671464): 39S ribosomal protein L35, mitochondrial [K02916]
- MRPS5 (103671521): 28S ribosomal protein S5, mitochondrial [K02988]
- MRPL33 (103671627): 39S ribosomal protein L33, mitochondrial isoform X1 [K02913]
- 103672004: 40S ribosomal protein S21-like [K02971]
- 103672349: 60S ribosomal protein L17-like [K02880]
- RPL27 (103672595): 60S ribosomal protein L27 [K02901]
- RPL9 (103672680): 60S ribosomal protein L9 [K02940]
- 103672849: putative 60S ribosomal protein L39-like 5 [K02924]
- RPS9 (103672872): 40S ribosomal protein S9 [K02997]
- 103673001: 60S ribosomal protein L36a [K02929]
- 103673024: 40S ribosomal protein S29-like [K02980]
- 103673109: LOW QUALITY PROTEIN: 40S ribosomal protein S21 [K02971]
- MRPS6 (103673125): 28S ribosomal protein S6, mitochondrial [K02990]
- RPL24 (103673270): 60S ribosomal protein L24 [K02896]
- 103673816: 60S ribosomal protein L30-like [K02908]
- RPL13 (103673966): 60S ribosomal protein L13 [K02873]
- MRPL32 (103674584): 39S ribosomal protein L32, mitochondrial [K02911]
- RPL29 (103674772): 60S ribosomal protein L29 [K02905]
- 103674854: LOW QUALITY PROTEIN: 60S ribosomal protein L7-like [K02937]
- 103674892: 60S ribosomal protein L39-like [K02924]
- UBA52 (103674933): ubiquitin-60S ribosomal protein L40 [K02927]
- RPL18A (103674949): 60S ribosomal protein L18a [K02882]
- MRPL34 (103674960): 39S ribosomal protein L34, mitochondrial [K02914]
- 103675232: 40S ribosomal protein S6-like [K02991]
- 103675435: 60S ribosomal protein L39-like [K02924]
- 103675591: LOW QUALITY PROTEIN: 40S ribosomal protein S23-like [K02973]
- 103675920: 60S ribosomal protein L38-like [K02923]
- RPL22L1 (103676148): 60S ribosomal protein L22-like 1 isoform X1 [K02891]
- 103676292: 60S ribosomal protein L31-like [K02910]
- RPL3 (103676376): 60S ribosomal protein L3 [K02925]
- RSL24D1 (103676768): probable ribosome biogenesis protein RLP24 [K02896]
- RPS27L (103676864): 40S ribosomal protein S27-like [K02978]
- 103676942: 40S ribosomal protein S15a-like [K02957]
- RPS5 (103677222): 40S ribosomal protein S5 [K02989]
- 103677264: 40S ribosomal protein S27-like [K02978]
- 103677403: 60S ribosomal protein L32-like [K02912]
- MRPL15 (103677428): 39S ribosomal protein L15, mitochondrial [K02876]
- 103677435: 60S ribosomal protein L30-like [K02908]
- RPS20 (103677439): 40S ribosomal protein S20 [K02969]
- RPL39 (103677726): 60S ribosomal protein L39 [K02924]
- RPS3 (103678060): 40S ribosomal protein S3 [K02985]
- RPLP0 (103678330): 60S acidic ribosomal protein P0 [K02941]
- 103678462: 60S ribosomal protein L30-like [K02908]
- 103678477: 60S ribosomal protein L12-like [K02870]
- MRPL4 (103678695): 39S ribosomal protein L4, mitochondrial isoform X1 [K02926]
- 103678924: LOW QUALITY PROTEIN: 40S ribosomal protein S24-like [K02974]
- 103678951: 60S ribosomal protein L35a [K02917]
- RPLP1 (103679036): 60S acidic ribosomal protein P1 [K02942]
- RPL4 (103679062): 60S ribosomal protein L4 [K02930]
- MRPL3 (103679181): 39S ribosomal protein L3, mitochondrial [K02906]
- RPS13 (103679390): 40S ribosomal protein S13 [K02953]
- FAU (103679446): ubiquitin-like protein fubi and ribosomal protein S30 [K02983]
- MRPL11 (103679493): 39S ribosomal protein L11, mitochondrial isoform X1 [K02867]
- 103679532: 60S ribosomal protein L32-like [K02912]
- MRPL21 (103679536): 39S ribosomal protein L21, mitochondrial isoform X1 [K02888]
- RPL10 (103679662): 60S ribosomal protein L10 isoform X1 [K02866]
- RPL15 (103679744): 60S ribosomal protein L15 [K02877]
- 103679822: 60S ribosomal protein L37a-like [K02921]
- RPL7A (103679935): 60S ribosomal protein L7a [K02936]
- 103679977: 60S ribosomal protein L36a [K02929]
- 103680141: putative 60S ribosomal protein L39-like 5 [K02924]
- RPS19 (103680169): 40S ribosomal protein S19 [K02966]
- RPS4X (103680191): 40S ribosomal protein S4, X isoform [K02987]
- 103680193: 60S ribosomal protein L37a-like [K02921]
- RPL28 (103680301): 60S ribosomal protein L28 [K02903]
- RPL14 (103680456): 60S ribosomal protein L14 [K02875]
- RPSA (103680506): 40S ribosomal protein SA [K02998]
- 103680893: 60S ribosomal protein L36-like [K02920]
- RPL7 (103681258): 60S ribosomal protein L7 [K02937]
- MRPL17 (103681401): 39S ribosomal protein L17, mitochondrial [K02879]
- RPS23 (103681485): 40S ribosomal protein S23 [K02973]
- RPS15 (103681636): 40S ribosomal protein S15 [K02958]
- RPS28 (103681726): 40S ribosomal protein S28 [K02979]
- RPL36 (103681854): LOW QUALITY PROTEIN: 60S ribosomal protein L36 [K02920]
- MRPL20 (103682062): 39S ribosomal protein L20, mitochondrial [K02887]
- 103682478: 60S ribosomal protein L21-like [K02889]
- RPS26 (103682546): 40S ribosomal protein S26 [K02976]
- 121100279: LOW QUALITY PROTEIN: 60S ribosomal protein L35a-like [K02917]
- 121100413: LOW QUALITY PROTEIN: 60S ribosomal protein L12-like [K02870]
- 121100546: 5.8S ribosomal RNA [K01986]
- 121100663: 60S ribosomal protein L21-like [K02889]
- 121100678: 40S ribosomal protein S15a-like [K02957]
- 121101028: 40S ribosomal protein S6-like [K02991]
- 121101416: 60S acidic ribosomal protein P1-like [K02942]
- 121101514: 60S ribosomal protein L28-like [K02903]
- 121101697: 60S ribosomal protein L32-like isoform X1 [K02912]
- 121101848: 60S ribosomal protein L17-like [K02880]
- 121102137: 18S ribosomal RNA [K01979]
- 121102138: 28S ribosomal RNA [K01982]
- 121102374: LOW QUALITY PROTEIN: 40S ribosomal protein S2-like [K02981]
- 121102407: 40S ribosomal protein S29-like [K02980]
- 121102841: 40S ribosomal protein S28-like [K02979]
- 121102853: 40S ribosomal protein S29-like [K02980]
- MRPS2 (121103122): 28S ribosomal protein S2, mitochondrial [K02967]
- 121103370: 40S ribosomal protein S29-like [K02980]
- RPS27 (121103900): 40S ribosomal protein S27 [K02978]
- 121104408: 60S ribosomal protein L38-like [K02923]
- 121104602: 40S ribosomal protein S29-like [K02980]
- 121104892: 40S ribosomal protein S19-like [K02966]
- 121105851: 60S ribosomal protein L35a-like [K02917]
- 121106084: 60S ribosomal protein L31-like [K02910]

Name of this pathway: Ribosome - Ursus maritimus (polar bear)
KEGG pathway umr03010
Class: Genetic Information Processing > Translation
